L-leucine biosynthesis in Acetobacter tropicalis

Class: Amino-acid biosynthesis. Proteins placed by automatic annotation (unreviewed entries).

Sub-pathway: L-leucine from 3-methyl-2-oxobutanoate
Step 1 of 4: 2-isopropylmalate synthase (EC 2.3.3.13). Genes: leuA (AtDm6_2226, A0A094YKS7)
  3-methyl-2-oxobutanoate + acetyl-CoA + H2O = (2S)-2-isopropylmalate + CoA + H(+) [RHEA:21524]
Step 2 of 4: 3-isopropylmalate dehydratase (EC 4.2.1.33). Genes: leuD (AtDm6_2393, A0A094YM08), leuC (AtDm6_2394, A0A095B075)
  (2R,3S)-3-isopropylmalate = (2S)-2-isopropylmalate [RHEA:32287]
Step 3 of 4: 3-isopropylmalate dehydrogenase (EC 1.1.1.85). Genes: leuB (AtDm6_2392, A0A094ZIU1)
  (2R,3S)-3-isopropylmalate + NAD(+) = 4-methyl-2-oxopentanoate + CO2 + NADH [RHEA:32271]
Step 4 of 4: branched-chain-amino-acid transaminase (EC 2.6.1.42). Genes: AtDm6_1228 (A0A095B607)
  L-leucine + 2-oxoglutarate = 4-methyl-2-oxopentanoate + L-glutamate [RHEA:18321]
  L-isoleucine + 2-oxoglutarate = (S)-3-methyl-2-oxopentanoate + L-glutamate [RHEA:24801]
  L-valine + 2-oxoglutarate = 3-methyl-2-oxobutanoate + L-glutamate [RHEA:24813]
